A KEGG organism pathway
Organism: Candidatus Falkowbacteria bacterium NC_groundwater_1683_Pr3_B-0.1um_40_26 (Prokaryotes > Bacteria > Bacteria incertae sedis > Bacteria candidate phyla)
The steps and any description are KEGG's general ones. This genome's genes are matched to them by orthology.
Only part of this genome's gene assignments is listed here.

Reactions:
  Acetyl-CoA => Pyruvate. 2 Reduced ferredoxin + Acetyl-CoA + CO2 + 2 H+ <=> 2 Oxidized ferredoxin + Pyruvate + CoA (R01196, EC 1.2.7.1). Catalysed by pyruvate ferredoxin oxidoreductase alpha subunit: porA (HY931_02730).
  Pyruvate => Phosphoenolpyruvate. ATP + Pyruvate + H2O <=> AMP + Phosphoenolpyruvate + Orthophosphate (R00199, EC 2.7.9.2). Catalysed by pyruvate, water dikinase: ppsA (HY931_03635).
  Acetyl-CoA <=> Acetyl phosphate. Acetyl-CoA + Orthophosphate <=> CoA + Acetyl phosphate (R00230, EC 2.3.1.8). Catalysed by putative phosphotransacetylase: pduL (HY931_04730).

Name of this pathway: Carbon fixation pathways in prokaryotes - Candidatus Falkowbacteria bacterium NC_groundwater_1683_Pr3_B-0.1um_40_26
KEGG pathway fbn00720
Class: Metabolism > Energy metabolism
